EMBL GEMs Afipia clevelandensis ATCC 49720: Alanine and Aspartate Metabolism
Organism: Afipia clevelandensis ATCC 49720
5 reactions and 9 genes.
The model file names no subsystems; reactions are grouped by the subsystem or pathway that their identifiers have in BiGG, VMH, KEGG or MetaCyc, so a group may be only a fragment of its pathway.

1. Alanine racemase (ALAR), EC 5.1.1.1
   L-Alanine ⇌ D-Alanine  (cytosol)
   Genes: WP_002711467.1

2. L-alanine transaminase (ALATA_L), EC 2.6.1.2
   2-Oxoglutarate + L-Alanine ⇌ L-Glutamate + Pyruvate  (cytosol)
   Genes: WP_002711938.1

3. Aspartate transaminase (ASPTA), EC 2.6.1.1
   2-Oxoglutarate + L-Aspartate ⇌ L-Glutamate + Oxaloacetate  (cytosol)
   Genes: WP_002711287.1 or WP_002711974.1 or WP_002713168.1 or WP_051053194.1

4. Asparagine synthase (glutamine-hydrolysing) (ASNS1), EC 6.3.5.4
   L-Aspartate + ATP + L-Glutamine + H2O → AMP + L-Asparagine + L-Glutamate + H+ + Diphosphate  (cytosol)
   Genes: WP_002712693.1 or WP_081602394.1

5. L-aspartate oxidase (ASPO1), EC 1.4.3.2
   L-Aspartate + H2O + O2 → Hydrogen peroxide + Ammonium + Oxaloacetate  (cytosol)
   Genes: WP_002714737.1

Genes: WP_002711467.1, WP_002711938.1, WP_002712693.1, WP_081602394.1, WP_002714737.1, WP_002711287.1, WP_002711974.1, WP_002713168.1, WP_051053194.1